EMBL GEMs Pectobacterium carotovorum subsp carotovorum PC1: Sulfur metabolism
Organism: Pectobacterium carotovorum subsp carotovorum PC1
4 reactions and 5 genes.
The model file names no subsystems; reactions are grouped by the subsystem or pathway that their identifiers have in BiGG, VMH, KEGG or MetaCyc, so a group may be only a fragment of its pathway.

1. FMNH2 dependent monooxygenase
   Reduced FMN + O2 + Taurine -> Aminoacetaldehyde + FMN + H+ + H2O + Sulfite  (cytosol)
   Genes: WP_012772771.1

2. Aminoacetaldehyde oxidation
   Aminoacetaldehyde + H2O + NAD+ -> Glycine + 2 H+ + NADH  (cytosol)
   Genes: WP_015842244.1 or WP_043881979.1

3. Sulfite reductase (NADPH2), EC 1.8.1.2
   5 H+ + 3 NADPH + Sulfite -> 3 H2O + Hydrogen sulfide + 3 NADP+  (cytosol)
   Genes: WP_015841510.1 and WP_015841511.1

4. Thiosulfate Reductase, EC 2.8.1.3
   2 Reduced glutathione + Thiosulfate <-> Oxidized glutathione + Hydrogen sulfide + Sulfite  (cytosol)